A KEGG organism pathway
Organism: Zonotrichia leucophrys gambelii (white-crowned sparrow) (Eukaryotes > Animals > Birds > Passeriformes)
Genes are placed on KEGG's reference pathway by orthology. The organism may not use every step.
Only part of this genome's gene assignments is listed here.

Interactions and regulation (reference wiring, genes placed by orthology):
  BMP4/BMP6/135449603 [BMP2] activates BMPR1A/BMPR1B/ACVR1.
  BMPR1A/BMPR1B/ACVR1 activates SMAD1/SMAD5/SMAD9 by phosphorylation.
  BMPR1A/BMPR1B/ACVR1 binds BMPR2/ACVR2A and the complex of HJV + NEO1.
  INHBB activates BMPR1A/BMPR1B/ACVR1.
  The complex of Fe3+ + TF activates TFRC.
  TFRC activates TFR2.
  TFR2 binds HJV.
  Fe3+ binds TF.
  NEO1 binds HJV.
  RGMA/RGMB binds BMPR1A/BMPR1B/ACVR1.
  SMAD1/SMAD5/SMAD9 activates SMAD4.
  GREM2/GREM1 inhibits BMP4 group (BMP4, BMP5, BMP6, BMP7, GDF5, GDF6, GDF7, AMH, 135449603 [BMP2], 135457328 [BMP8]).
  BMP4 group activates BMPR2/AMHR2.
  NBL1 inhibits BMP4 group.
  CHRD inhibits BMP4 group.
  BMP4/135449603 [BMP2] activates BMPR1A/BMPR1B/ACVR1.
  NOG/135454122 [NOG] inhibits BMP4 group.
  BAMBI inhibits BMPR1A/BMPR1B/ACVR1.
  The complex of SMAD4 + SMAD1/SMAD5/SMAD9 induces expression of ID1 group (ID1, ID2, ID3, ID4).
  MAPK1 inhibits SMAD1/SMAD5/SMAD9 and SMAD2/SMAD3/135460627 [SMAD2].
  SMAD2/SMAD3/135460627 [SMAD2] activates SMAD4.
  TMEM53 inhibits SMAD1/SMAD5/SMAD9.
  LEMD3 inhibits SMAD1/SMAD5/SMAD9 and SMAD2/SMAD3/135460627 [SMAD2].
  THBS1 inhibits LTBP1.
  LTBP1 inhibits TGFB1/TGFB2/TGFB3.
  TGFB1/TGFB2/TGFB3 activates TGFBR2/135450576 [TGFBR2].
  TGFBR2/135450576 [TGFBR2] activates RHOA and PPP2CB/PPP2CA/135461003 [PPP2R1].
  PPP2CB/PPP2CA/135461003 [PPP2R1] activates RPS6KB2/RPS6KB1 by dephosphorylation.
  RHOA activates ROCK1.
  DCN inhibits TGFB1/TGFB2/TGFB3.
  IFNG indirectly activates SMAD6/135457935 [SMAD6].
  SMAD6/135457935 [SMAD6] inhibits SMAD2/SMAD3/135460627 [SMAD2] and SMAD1/SMAD5/SMAD9.
  SMAD6/135457935 [SMAD6] binds SMURF1/SMURF2.
  SMURF1/SMURF2 inhibits the complex of TGFBR2/135450576 [TGFBR2] + TGFBR1.
  BAMBI inhibits TGFBR1.
  TGFBR1 activates SMAD2/SMAD3/135460627 [SMAD2] by phosphorylation.
  ZFYVE9/ZFYVE16 dissociates from SMAD2/SMAD3/135460627 [SMAD2].
  The complex of SMAD4 + SMAD2/SMAD3/135460627 [SMAD2] activates the complex of TFDP1 + E2F5/E2F4 + RBL1.
  The complex of TFDP1 + E2F5/E2F4 + RBL1 represses expression of MYC.
  The complex of SKP1 + CUL1 + RBX1 inhibits SMAD2/SMAD3/135460627 [SMAD2].
  SKI binds the complex of NCOR1 + SKIL + HDAC2/HDAC1 + SIN3A.
  The complex of SKI + NCOR1 + SKIL + HDAC2/HDAC1 + SIN3A inhibits SMAD4.
  FMOD inhibits TGFB1/TGFB2/TGFB3.
  135441387 [EMP3] binds TGFBR2/135450576 [TGFBR2].
  NRROS activates TGFB1/TGFB2/TGFB3 by binding.
  TGIF1/TGIF2 inhibits SMAD2/SMAD3/135460627 [SMAD2].
  FST inhibits INHBA group (INHBA, INHBB, 135459045 [INHBC], 135459046 [INHBE]).
  INHBA group activates ACVR2A/ACVR2B.
  INHBA group inhibits TGFB1/TGFB2/TGFB3 and NODAL.
  NODAL activates ACVR2A/ACVR2B.
  135445037 [LEFTY] inhibits TGFB1/TGFB2/TGFB3 and NODAL.
  BAMBI inhibits ACVR1/ACVR1B.
  ACVR1/ACVR1B activates SMAD2/SMAD3/135460627 [SMAD2] by phosphorylation.
  ACVR1B/ACVR1C activates SMAD2/SMAD3/135460627 [SMAD2] by phosphorylation.
  The complex of SMAD4 + SMAD2/SMAD3/135460627 [SMAD2] induces expression of PITX2.

Genes:
  SKP1 (135453708): S-phase kinase-associated protein 1 [K03094]
  CUL1 (135443988): cullin 1 [K03347]
  135461003: serine\/threonine-protein phosphatase 2A 65 kDa regulatory subunit A alpha isoform-like [K03456]
  RBX1 (135442487): E3 ubiquitin-protein ligase RBX1 [K03868; EC 2.3.2.32]
  MAPK1 (135454736): mitogen-activated protein kinase 1 [K04371; EC 2.7.11.24]
  MYC (135444671): Myc proto-oncogene protein [K04377]
  PPP2CB (135446897): serine\/threonine-protein phosphatase 2A catalytic subunit beta isoform [K04382; EC 3.1.3.16]
  PPP2CA (135453707): serine\/threonine-protein phosphatase 2A catalytic subunit alpha isoform [K04382; EC 3.1.3.16]
  TGFBR2 (135443880): TGF-beta receptor type-2 [K04388; EC 2.7.11.30]
  135450576: TGF-beta receptor type-2 [K04388; EC 2.7.11.30]
  EP300 (135442486): histone acetyltransferase p300 [K04498; EC 2.3.1.48]
  CREBBP (135453911): CREB-binding protein isoform X1 [K04498; EC 2.3.1.48]
  SMAD2 (135459514): mothers against decapentaplegic homolog 2 [K04500]
  135460627: mothers against decapentaplegic homolog 2 [K04500]
  SMAD4 (135460649): mothers against decapentaplegic homolog 4 [K04501]
  RHOA (135453058): Ras homolog gene family, member A [K04513]
  ROCK1 (135444379): rho-associated protein kinase 1 isoform X1 [K04514; EC 2.7.11.39]
  NCOR1 (135455709): nuclear receptor corepressor 1 isoform X1 [K04650]
  CHRD (135451876): chordin [K04657]
  135454122: noggin [K04658]
  NOG (135455342): noggin [K04658]
  DCN (135442342): decorin [K04660]
  FST (135459551): follistatin [K04661]
  BMP4 (135448438): bone morphogenetic protein 4 [K04662]
  BMP5 (135446341): bone morphogenetic protein 5 [K04663]
  GDF5 (135456125): growth differentiation factor 5 [K04664]
  AMH (135458735): anti-mullerian hormone [K04665]
  NODAL (135456914): nodal [K04666]
  INHBA (135443159): inhibin beta A chain [K04667]
  135445037: left-right determination factor [K04668]
  ACVR2A (135450460): activin receptor type-2A [K04670; EC 2.7.11.30]
  BMPR2 (135450038): bone morphogenetic protein receptor type-2 [K04671; EC 2.7.11.30]
  AMHR2 (135459073): anti-mullerian hormone receptor type-2 [K04672; EC 2.7.11.30]
  BMPR1A (135449404): bone morphogenetic protein receptor type-1A [K04673; EC 2.7.11.30]
  TGFBR1 (135444034): TGF-beta receptor type-1 [K04674; EC 2.7.11.30]
  ACVR1 (135450301): activin receptor type-1 [K04675; EC 2.7.11.30]
  SMAD1 (135446823): mothers against decapentaplegic homolog 1 [K04676]
  SMAD6 (135452344): mothers against decapentaplegic homolog 6 [K04677]
  135457935: mothers against decapentaplegic homolog 6 [K04677]
  SMURF1 (135454254): E3 ubiquitin ligase SMURF1/2 [K04678; EC 2.3.2.26]
  SMURF2 (135455215): E3 ubiquitin ligase SMURF1/2 [K04678; EC 2.3.2.26]
  ZFYVE9 (135451313): MAD, mothers against decapentaplegic interacting protein [K04679]
  ZFYVE16 (135459553): MAD, mothers against decapentaplegic interacting protein [K04679]
  ID1 (135456282): DNA-binding protein inhibitor ID1 [K04680]
  RBL1 (135456144): retinoblastoma-like protein 1 [K04681]
  E2F5 (135444618): transcription factor E2F4/5 [K04682]
  E2F4 (135452837): transcription factor E2F4/5 [K04682]
  TFDP1 (135446150): transcription factor Dp-1 isoform X1 [K04683]
  SP1 (135459071): transcription factor Sp1 [K04684]
  PITX2 (135446738): paired-like homeodomain transcription factor 2 [K04686]
  IFNG (135456948): interferon gamma [K04687]
  RPS6KB2 (135448981): ribosomal protein S6 kinase beta [K04688; EC 2.7.11.1]
  RPS6KB1 (135455610): ribosomal protein S6 kinase beta [K04688; EC 2.7.11.1]
  HDAC2 (135445454): histone deacetylase 2 [K06067; EC 3.5.1.98]
  HDAC1 (135457110): histone deacetylase 1 [K06067; EC 3.5.1.98]
  TFRC (135451505): transferrin receptor [K06503]
  NEO1 (135452524): neogenin [K06766]
  FBN1 (135452043): fibrillin 1 [K06825]
  RGMB (135459717): RGM domain family member B [K06847]
  FMOD (135458225): fibromodulin [K08121]
  BAMBI (135443035): BMP and activin membrane-bound inhibitor [K10162]
  SIN3A (135452500): paired amphipathic helix protein Sin3a [K11644]
  TGFB1 (135441732): transforming growth factor beta-1 [K13375]
  TGFB2 (135445923): transforming growth factor beta-2 [K13376]
  TGFB3 (135448616): transforming growth factor beta-3 [K13377]
  ACVR1B (135459092): activin receptor type-1B [K13567; EC 2.7.11.30]
  ACVR1C (135450090): activin receptor type-1C [K13568; EC 2.7.11.30]
  BMPR1B (135446779): bone morphogenetic protein receptor type-1B [K13578; EC 2.7.11.30]
  ACVR2B (135443560): activin receptor type-2B [K13596; EC 2.7.11.30]
  TF (135451807): transferrin [K14736]
  BMP6 (135444113): bone morphogenetic protein 6 [K16620]
  BMP7 (135456300): bone morphogenetic protein 7 [K16621]
  135457328: bone morphogenetic protein 8 [K16622]
  SMAD5 (135453640): mothers against decapentaplegic homolog 5 [K16790]
  SMAD9 (135449213): mothers against decapentaplegic homolog 9 [K16791]
  THBS1 (135448474): thrombospondin 1 [K16857]
  ID2 (135446370): DNA-binding protein inhibitor ID2 [K17693]
  ID3 (135457276): DNA-binding protein inhibitor ID3 [K17694]
  ID4 (135444065): DNA-binding protein inhibitor ID4 [K17695]
  SKIL (135451679): Ski-like protein [K18499]
  TGIF1 (135444365): homeobox protein TGIF1 [K19383]
  LEMD3 (135442268): inner nuclear membrane protein Man1 [K19410]
  TGIF2 (135456264): homeobox protein TGIF2 [K19553]
  NBL1 (135456762): neuroblastoma suppressor of tumorigenicity 1 [K19558]
  LTBP1 (135445747): latent transforming growth factor beta binding protein 1 [K19559]
  GDF6 (135443362): growth differentiation factor 6 [K20012]
  GDF7 (135444806): growth differentiation factor 7 [K20013]
  135449603: bone morphogenetic protein 7-like [K21283]
  INHBB (135450404): inhibin beta B chain [K22687]
  135459045: inhibin beta C chain [K22688]
  135459046: inhibin beta E chain [K22689]
  RGMA (135452092): repulsive guidance molecule A [K23096]
  HJV (135457596): hemojuvelin [K23100]
  GREM2 (135445640): gremlin [K23318]
  GREM1 (135448035): gremlin [K23318]
  THSD4 (135452177): thrombospondin type-1 domain-containing protein 4 [K23377]
  SMAD3 (135452529): mothers against decapentaplegic homolog 3 [K23605]
  TFR2 (135460776): transferrin receptor protein 2 [K23910]
  135441387: epithelial membrane protein 3 [K26257]
  NRROS (135451458): transforming growth factor beta activator LRRC33 [K26317]
  SKI (135456551): Ski oncogene [K26503]
  TMEM53 (135451269): transmembrane protein 53 [K28359]

This pathway is TGF-beta signaling pathway - Zonotrichia leucophrys gambelii (white-crowned sparrow).
KEGG pathway zle04350
Class: Environmental Information Processing > Signal transduction
